Organism: Desulfallas thermosapovorans DSM 6562. Proteins placed by automatic annotation (unreviewed entries).

Sub-pathway: XMP from IMP
Step 1 of 1: IMP dehydrogenase (EC 1.1.1.205). Genes: guaB (LX24_00119, A0A5S4ZYJ4)
  IMP + NAD(+) + H2O = XMP + NADH + H(+) [RHEA:11708]

Pathway: XMP biosynthesis via de novo pathway (purine metabolism) in Desulfallas thermosapovorans DSM 6562.
